5-phospho-alpha-D-ribose 1-diphosphate biosynthesis in Notoacmeibacter marinus

Class: Metabolic intermediate biosynthesis. Proteins placed by automatic annotation (unreviewed entries).

Sub-pathway: 5-phospho-alpha-D-ribose 1-diphosphate from D-ribose 5-phosphate (route I)
Step 1 of 1: ribose-phosphate diphosphokinase (EC 2.7.6.1). Genes: prs (B7H23_10580, A0A231UYX3)
  D-ribose 5-phosphate + ATP = 5-phospho-alpha-D-ribose 1-diphosphate + AMP + H(+) [RHEA:15609]

Sub-pathway: 5-phospho-alpha-D-ribose 1-diphosphate from D-ribose 5-phosphate (route II)
Step 3 of 3: ribose 1,5-bisphosphate phosphokinase (EC 2.7.4.23). Genes: phnN (B7H23_03990, A0A231V3G0)
  alpha-D-ribose 1,5-bisphosphate + ATP = 5-phospho-alpha-D-ribose 1-diphosphate + ADP [RHEA:20109]

Not placed at a step:
Member: phosphopentomutase (EC 5.4.2.7). Genes: deoB (B7H23_05600, A0A231V2G3)
  alpha-D-ribose 1-phosphate = D-ribose 5-phosphate [RHEA:18793]
  2-deoxy-alpha-D-ribose 1-phosphate = 2-deoxy-D-ribose 5-phosphate [RHEA:27658]
